Riboflavin metabolism - Chlamydia pneumoniae TW-183
KEGG pathway cpt00740
Organism: Chlamydia pneumoniae TW-183 (Prokaryotes > Bacteria > Chlamydiota > Chlamydia)
The steps and any description are KEGG's general ones. This genome's genes are matched to them by orthology.
Class: Metabolism > Metabolism of cofactors and vitamins

Riboflavin biosynthesis, plants and bacteria, GTP => riboflavin/FMN/FAD (module M00125, partly present)
1) GTP => 2,5-Diamino-6-(5-phospho-D-ribosylamino)pyrimidin-4(3H)-one. GTP + 4 H2O <=> Formate + 2,5-Diamino-6-(5-phospho-D-ribosylamino)pyrimidin-4(3H)-one + 2 Orthophosphate (R00425, EC 3.5.4.25). Catalysed by 3,4-dihydroxy 2-butanone 4-phosphate synthase / GTP cyclohydrolase II: CpB0901.
2) 2,5-Diamino-6-(5-phospho-D-ribosylamino)pyrimidin-4(3H)-one => 5-Amino-6-(5'-phosphoribosylamino)uracil. 2,5-Diamino-6-(5-phospho-D-ribosylamino)pyrimidin-4(3H)-one + H2O <=> 5-Amino-6-(5'-phosphoribosylamino)uracil + Ammonia (R03459, EC 3.5.4.26). Catalysed by diaminohydroxyphosphoribosylaminopyrimidine deaminase / 5-amino-6-(5-phosphoribosylamino)uracil reductase: CpB0900.
3) 5-Amino-6-(5'-phosphoribosylamino)uracil => 5-Amino-6-(5'-phospho-D-ribitylamino)uracil. 5-Amino-6-(5'-phospho-D-ribitylamino)uracil + NADP+ <=> 5-Amino-6-(5'-phosphoribosylamino)uracil + NADPH + H+ (R03458, EC 1.1.1.193). Catalysed by diaminohydroxyphosphoribosylaminopyrimidine deaminase / 5-amino-6-(5-phosphoribosylamino)uracil reductase: CpB0900.
4) 5-Amino-6-(5'-phospho-D-ribitylamino)uracil => 5-Amino-6-(1-D-ribitylamino)uracil. Reaction R07280. No gene is listed for this step.
5) New starting compound: D-Ribulose 5-phosphate => L-3,4-Dihydroxybutan-2-one 4-phosphate. D-Ribulose 5-phosphate <=> L-3,4-Dihydroxybutan-2-one 4-phosphate + Formate (R07281, EC 4.1.99.12). Catalysed by 3,4-dihydroxy 2-butanone 4-phosphate synthase / GTP cyclohydrolase II: CpB0901.
6) 5-Amino-6-(1-D-ribitylamino)uracil + L-3,4-Dihydroxybutan-2-one 4-phosphate => 6,7-Dimethyl-8-(D-ribityl)lumazine. 5-Amino-6-(1-D-ribitylamino)uracil + L-3,4-Dihydroxybutan-2-one 4-phosphate <=> 6,7-Dimethyl-8-(D-ribityl)lumazine + 2 H2O + Orthophosphate (R04457, EC 2.5.1.78). Catalysed by 6,7-dimethyl-8-ribityllumazine synthase: CpB0902.
7) 6,7-Dimethyl-8-(D-ribityl)lumazine => Riboflavin. 2 6,7-Dimethyl-8-(D-ribityl)lumazine <=> Riboflavin + 5-Amino-6-(1-D-ribitylamino)uracil (R00066, EC 2.5.1.9). Catalysed by riboflavin synthase: CpB0553.
8) Riboflavin => FMN. ATP + Riboflavin <=> ADP + FMN (R00549, EC 2.7.1.26). Catalysed by riboflavin kinase / FMN adenylyltransferase: ribC (CpB0331).
9) FMN => FAD. ATP + FMN <=> Diphosphate + FAD (R00161, EC 2.7.7.2). Catalysed by riboflavin kinase / FMN adenylyltransferase: ribC.

Further reactions
* Dimethylallyl phosphate + Reduced FMN => Prenylated FMNH2. Dimethylallyl phosphate + Reduced FMN <=> Prenylated FMNH2 + Orthophosphate (R11225, EC 2.5.1.129). Catalysed by flavin prenyltransferase: CpB0271.

Compounds on the reference map, across all species
FAD; GTP; FMN; D-Ribulose 5-phosphate; Dimethylallyl diphosphate; Riboflavin; Ribitol; Reduced riboflavin; 5-Amino-6-(5'-phosphoribosylamino)uracil; 2,5-Diamino-6-(5-phospho-D-ribosylamino)pyrimidin-4(3H)-one; FADH2; Prenol; Lumichrome; Reduced FMN; Dimethylbenzimidazole; 6,7-Dimethyl-8-(D-ribityl)lumazine; 5-Amino-6-(5'-phospho-D-ribitylamino)uracil; 5-Amino-6-(1-D-ribitylamino)uracil; 7-Hydroxy-6-methyl-8-ribityllumazine; L-3,4-Dihydroxybutan-2-one 4-phosphate; 2-Amino-5-formylamino-6-(5-phospho-D-ribosylamino)pyrimidin-4(3H)-one; 2,5-Diamino-6-(5-phospho-D-ribitylamino)pyrimidin-4(3H)-one; Dimethylallyl phosphate; Prenylated FMNH2

Related pathways
* Pentose phosphate pathway; Purine metabolism; Porphyrin metabolism; Terpenoid backbone biosynthesis
